# Carbon fixation in photosynthetic organisms - Dietzia lutea
KEGG pathway dlu00710
Organism: Dietzia lutea (Prokaryotes > Bacteria > Actinomycetota > Dietzia)
Projected from a reference pathway through KEGG orthologs, so not all of it need apply to this organism.
Class: Metabolism > Energy metabolism

CAM (Crassulacean acid metabolism), dark (module M00168, complete in this genome)
(1) Phosphoenolpyruvate + CO2 => Oxaloacetate. Orthophosphate + Oxaloacetate <=> H2O + Phosphoenolpyruvate + CO2 (R00345, EC 4.1.1.31). Catalysed by phosphoenolpyruvate carboxylase: A6035_00500.
(2) Oxaloacetate => (S)-Malate. (S)-Malate + NAD+ <=> Oxaloacetate + NADH + H+ (R00342, EC 1.1.1.37). Catalysed by malate dehydrogenase: A6035_05630.

Reductive pentose phosphate cycle (Calvin cycle) (module M00165, partly present)
(1) CO2 + D-Ribulose 1,5-bisphosphate => 3-Phospho-D-glycerate. Reaction R00024. No gene is listed for this step.
(2) 3-Phospho-D-glycerate => 3-Phospho-D-glyceroyl phosphate. ATP + 3-Phospho-D-glycerate <=> ADP + 3-Phospho-D-glyceroyl phosphate (R01512, EC 2.7.2.3). Catalysed by phosphoglycerate kinase: pgk (A6035_08110).
(3) 3-Phospho-D-glyceroyl phosphate => D-Glyceraldehyde 3-phosphate. D-Glyceraldehyde 3-phosphate + Orthophosphate + NAD+ <=> 3-Phospho-D-glyceroyl phosphate + NADH + H+ (R01061, EC 1.2.1.12). Catalysed by glyceraldehyde 3-phosphate dehydrogenase (phosphorylating): A6035_08115.
(4) D-Glyceraldehyde 3-phosphate <=> Glycerone phosphate (R01015, EC 5.3.1.1). Catalysed by triosephosphate isomerase (TIM): A6035_08105.
(5) D-Glyceraldehyde 3-phosphate + Glycerone phosphate => D-Fructose 1,6-bisphosphate. D-Fructose 1,6-bisphosphate <=> Glycerone phosphate + D-Glyceraldehyde 3-phosphate (R01068, EC 4.1.2.13). Catalysed by fructose-bisphosphate aldolase, class II: A6035_14265.
(6) D-Fructose 1,6-bisphosphate => D-Fructose 6-phosphate. D-Fructose 1,6-bisphosphate + H2O <=> D-Fructose 6-phosphate + Orthophosphate (R00762, EC 3.1.3.11). Catalysed by fructose-1,6-bisphosphatase II: glpX (A6035_10020).
(7) D-Fructose 6-phosphate + D-Glyceraldehyde 3-phosphate <=> D-Erythrose 4-phosphate + D-Xylulose 5-phosphate (R01067, EC 2.2.1.1). Catalysed by transketolase: A6035_08075.
(8) D-Erythrose 4-phosphate + Glycerone phosphate => Sedoheptulose 1,7-bisphosphate. Sedoheptulose 1,7-bisphosphate <=> Glycerone phosphate + D-Erythrose 4-phosphate (R01829, EC 4.1.2.13). Catalysed by fructose-bisphosphate aldolase, class II: A6035_14265.
(9) From the product of step 7: D-Erythrose 4-phosphate + D-Fructose 6-phosphate => Sedoheptulose 7-phosphate + D-Glyceraldehyde 3-phosphate. Sedoheptulose 7-phosphate + D-Glyceraldehyde 3-phosphate <=> D-Erythrose 4-phosphate + D-Fructose 6-phosphate (R08575, EC 2.2.1.2). Catalysed by transaldolase: A6035_08080.
(10) From the product of step 8: Sedoheptulose 1,7-bisphosphate => Sedoheptulose 7-phosphate. Reaction R01845. No gene is listed for this step.
(11) Sedoheptulose 7-phosphate + D-Glyceraldehyde 3-phosphate <=> D-Ribose 5-phosphate + D-Xylulose 5-phosphate (R01641, EC 2.2.1.1). Catalysed by transketolase: A6035_08075.
(12) D-Ribose 5-phosphate <=> D-Ribulose 5-phosphate (R01056, EC 5.3.1.6). Catalysed by ribose 5-phosphate isomerase B: A6035_05515.
(13) From the product of step 11: D-Xylulose 5-phosphate => D-Ribulose 5-phosphate. D-Ribulose 5-phosphate <=> D-Xylulose 5-phosphate (R01529, EC 5.1.3.1). Catalysed by ribulose-phosphate 3-epimerase: A6035_08165.
(14) D-Ribulose 5-phosphate => D-Ribulose 1,5-bisphosphate. Reaction R01523. No gene is listed for this step.

Modules complete in this genome
  CAM (Crassulacean acid metabolism), dark (M00168)
